Threonine biosynthesis in Treponema denticola ATCC 35405

Genome GCF_000008185.1 (Spirochaetota); 1 of 3 orthologous groups present.

- ThrC, Threonine synthase (COG0498; EC 4.2.3.1): TDE_RS10370 (WP_002680037.1, 472 aa), TDE_RS12605 (WP_002673523.1, 437 aa)
  O-phospho-L-homoserine + H2O = L-threonine + phosphate
Not found in this genome: ThrB (COG0083), SrkA (COG2334)
